MapMan bin: Protein modification > phosphorylation > protein tyrosine phosphatase (PTP) superfamily > PTP phosphatase (LMW)
Species: Olea europaea
Database: MapMan bin assignment (PLAZA 5.0)
Identifier: 18.4.24.2
Parent bin: Protein modification > phosphorylation > protein tyrosine phosphatase (PTP) superfamily

Genes assigned to this bin (1):
- Oeu035544.1
